Organism: Mycoplasmopsis citelli. Proteins placed by automatic annotation (unreviewed entries).

Member: phosphatidylglycerol--prolipoprotein diacylglyceryl transferase (EC 2.5.1.145). Genes: lgt (NCTC10181_00634, A0A449B2F1)
  L-cysteinyl-[prolipoprotein] + a 1,2-diacyl-sn-glycero-3-phospho-(1'-sn-glycerol) = an S-1,2-diacyl-sn-glyceryl-L-cysteinyl-[prolipoprotein] + sn-glycerol 1-phosphate + H(+) [RHEA:56712]

Pathway: lipoprotein biosynthesis (diacylglyceryl transfer) (protein modification) in Mycoplasmopsis citelli.
